Pathway: Glycosaminoglycan degradation - Lutzomyia longipalpis
KEGG pathway lll00531
Organism: Lutzomyia longipalpis (Eukaryotes > Animals > Insects > Diptera)
Projected from a reference pathway through KEGG orthologs, so not all of it need apply to this organism.
Only part of this genome's gene assignments is listed here.
Class: Metabolism > Glycan biosynthesis and metabolism

Heparan sulfate degradation (module M00078, partly present):
(1) Heparan sulfate <=> (GlcA)2 (GlcN)1 (GlcNAc)1 (LIdoA)1 (S)4. Reaction R07811.
(2) (GlcA)2 (GlcN)1 (GlcNAc)1 (LIdoA)1 (S)4 => (GlcA)2 (GlcN)1 (GlcNAc)1 (LIdoA)1 (S)3. G13034 + H2O <=> G13035 + Sulfate (R07812, EC 3.1.6.13). Catalysed by iduronate 2-sulfatase: Ids (129791667).
(3) (GlcA)2 (GlcN)1 (GlcNAc)1 (LIdoA)1 (S)3 => (GlcA)2 (GlcN)1 (GlcNAc)1 (S)3. G13035 + H2O <=> G13036 + L-Iduronic acid (R07813, EC 3.2.1.76). Catalysed by L-iduronidase: 129794651.
(4) (GlcA)2 (GlcN)1 (GlcNAc)1 (S)3 => (GlcA)2 (GlcN)1 (GlcNAc)1 (S)2. G13036 + H2O <=> G13037 + Sulfate (R07814, EC 3.10.1.1). Catalysed by N-sulfoglucosamine sulfohydrolase: Sgsh (129787974).
(5) (GlcA)2 (GlcN)1 (GlcNAc)1 (S)2 => (GlcA)2 (GlcNAc)2 (S)2. Reaction R07815.
(6) (GlcA)2 (GlcNAc)2 (S)2 => (GlcA)2 (GlcNAc)1 (S)2. G13038 + H2O <=> G13039 + N-Acetyl-D-glucosamine (R07816, EC 3.2.1.50). Catalysed by alpha-N-acetylglucosaminidase: Naglu (129795495).
(7) (GlcA)2 (GlcNAc)1 (S)2 => (GlcA)2 (GlcNAc)1 (S)1. Reaction R07817.
(8) (GlcA)2 (GlcNAc)1 (S)1 => (GlcA)1 (GlcNAc)1 (S)1. G13040 + H2O <=> G09660 + D-Glucuronate (R07818, EC 3.2.1.31). Catalysed by beta-glucuronidase: 129795501.
(9) (GlcA)1 (GlcNAc)1 (S)1 => (GlcA)1 (GlcNAc)1. G09660 + H2O <=> G02632 + Sulfate (R07819, EC 3.1.6.14). Catalysed by N-acetylglucosamine-6-sulfatase: 129786347.

Dermatan sulfate degradation (module M00076, partly present):
(1) Dermatan sulfate => (GalNAc)2 (GlcA)1 (LIdoA)1 (S)3. Reaction R07820.
(2) (GalNAc)2 (GlcA)1 (LIdoA)1 (S)3 => (GalNAc)2 (GlcA)1 (LIdoA)1 (S)2. G13041 + H2O <=> G13042 + Sulfate (R07821, EC 3.1.6.13). Catalysed by iduronate 2-sulfatase: Ids.
(3) (GalNAc)2 (GlcA)1 (LIdoA)1 (S)2 => (GalNAc)2 (GlcA)1 (S)2. G13042 + H2O <=> G12336 + L-Iduronic acid (R07822, EC 3.2.1.76). Catalysed by L-iduronidase: 129794651.
(4) (GalNAc)2 (GlcA)1 (S)2 => (GalNAc)2 (GlcA)1 (S)1. G12336 + H2O <=> G13043 + Sulfate (R07823, EC 3.1.6.12). Catalysed by arylsulfatase B: 129794504.
(5) (GalNAc)2 (GlcA)1 (S)1 => DWA-2. Reaction R07824.

Keratan sulfate degradation (module M00079, partly present):
(1) Keratan sulfate => (Gal)2 (GlcNAc)2 (S)3. Reaction R07805.
(2) (Gal)2 (GlcNAc)2 (S)3 => (Gal)2 (GlcNAc)2 (S)2. Reaction R07806.
(3) (Gal)2 (GlcNAc)2 (S)2 => (Gal)1 (GlcNAc)2 (S)2. Reaction R07807.
(4) (Gal)1 (GlcNAc)2 (S)2 => (Gal)1 (GlcNAc)2 (S)1. G13073 + H2O <=> G13074 + Sulfate (R07808, EC 3.1.6.14). Catalysed by N-acetylglucosamine-6-sulfatase: 129786347.
(5) (Gal)1 (GlcNAc)2 (S)1 => (Gal)1 (GlcNAc)1 (S)1. G13074 + H2O <=> G01391 + N-Acetyl-D-glucosamine (R07809, EC 3.2.1.52). Catalysed by hexosaminidase: 129793331.
Alternative to steps 4-5: (Gal)1 (GlcNAc)2 (S)2 => (Gal)1 (GlcNAc)1 (S)1. G13073 + H2O <=> G01391 + N-Acetyl-D-glucosamine 6-sulfate (R07810, EC 3.2.1.52). Catalysed by hexosaminidase: 129793331.

Further reactions:
(GlcA)2 (GlcNAc)2 => (GlcA)1 (GlcNAc)2. G00526 + H2O <=> G00711 + D-Glucuronate (R10830, EC 3.2.1.31). Catalysed by beta-glucuronidase: 129795501.
